A KEGG organism pathway
Organism: Bacillus atrophaeus (Prokaryotes > Bacteria > Bacilli > Bacillus)
Genes are placed on KEGG's reference pathway by orthology. The organism may not use every step.

Genes:
- eno (BATR1942_14930): phosphopyruvate hydratase [K01689; EC 4.2.1.11]
- BATR1942_06150: polynucleotide phosphorylase/polyadenylase [K00962; EC 2.7.7.8]
- BATR1942_14770: ribonuclease R [K12573; EC 3.1.13.1]
- BATR1942_17575: ATP-dependent RNA helicase [K05592; EC 5.6.2.7]
- ATP-dependent RNA helicase (BATR1942_21030): cold shock [K05592; EC 5.6.2.7]
- BATR1942_09390: ATP-dependent DNA helicase [K03654; EC 5.6.2.4]
- BATR1942_08295: putative ATP-dependent nucleic acid helicase [K03654; EC 5.6.2.4]
- rho (BATR1942_16500): transcription termination factor Rho [K03628]
- BATR1942_06280: phosphodiesterase [K18682; EC 3.1.-.-]
- BATR1942_06195: ribonuclease J2 [K12574; EC 3.1.-.-]
- BATR1942_05030: YkqC [K12574; EC 3.1.-.-]
- BATR1942_12380: 6-phosphofructokinase [K00850; EC 2.7.1.11]
- dnaK (BATR1942_11045): molecular chaperone DnaK [K04043]
- groEL (BATR1942_00535): chaperonin GroEL [K04077; EC 5.6.1.7]
- hfq (BATR1942_06480): RNA-binding protein Hfq [K03666]

This pathway is RNA degradation - Bacillus atrophaeus.
KEGG pathway bae03018
Class: Genetic Information Processing > Folding, sorting and degradation

The correct processing, quality control and turnover of cellular RNA molecules are critical to many aspects in the expression of genetic information. In eukaryotes, two major pathways of mRNA decay exist and both pathways are initiated by poly(A) shortening of the mRNA. In the 5' to 3' pathway, this is followed by decapping which then permits the 5' to 3' exonucleolytic degradation of transcripts. In the 3' to 5' pathway, the exosome, a large multisubunit complex, plays a key role. The exosome exists in archaeal cells, too. In bacteria, endoribonuclease E, a key enzyme involved in RNA decay and processing, organizes a protein complex called degradosome. RNase E or R interacts with the phosphate-dependent exoribonuclease polynucleotide phosphorylase, DEAD-box helicases, and additional factors in the RNA-degrading complex.
